Lipoprotein biosynthesis (diacylglyceryl transfer) in Amycolatopsis orientalis

Class: Protein modification. Proteins placed by automatic annotation (unreviewed entries).

Member: phosphatidylglycerol--prolipoprotein diacylglyceryl transferase (EC 2.5.1.145). Genes: lgt (SD37_27495, A0A193C3E3)
  L-cysteinyl-[prolipoprotein] + a 1,2-diacyl-sn-glycero-3-phospho-(1'-sn-glycerol) = an S-1,2-diacyl-sn-glyceryl-L-cysteinyl-[prolipoprotein] + sn-glycerol 1-phosphate + H(+) [RHEA:56712]
